Coenzyme metabolism > FMN/FAD biosynthesis > lumazine synthase (RibE)
Schrenkiella parvula, MapMan bin assignment (PLAZA 5.0)

Identifier: 7.10.7
Parent bin: Coenzyme metabolism > FMN/FAD biosynthesis

Genes assigned to this bin (1):
- Sp4g26130
